Fatty acid activation in Lentzea guizhouensis DHS C013
Subsystem of EMBL GEMs Lentzea guizhouensis DHS C013, a genome-scale metabolic model of Lentzea guizhouensis DHS C013. It holds 6 reactions and 9 genes.
The model file names no subsystems; reactions are grouped by the subsystem or pathway that their identifiers have in BiGG, VMH, KEGG or MetaCyc, so a group may be only a fragment of its pathway.

1. Fatty acid  CoA ligase  hexadecanoate, EC 6.2.1.3
   ATP + Coenzyme A + Hexadecanoate (n-C16:0) → AMP + Palmitoyl-CoA (n-C16:0CoA) + Diphosphate  (cytosol)
   Genes: WP_065913476.1 or WP_065914821.1 or WP_065915010.1 or WP_065915836.1 or WP_065918554.1 or WP_065919401.1 or WP_065919825.1 or WP_083268717.1

2. Fatty acid  CoA ligase  hexadecenoate
   ATP + Coenzyme A + Hexadecenoate (n-C16:1) → AMP + Hexadecenoyl-CoA (n-C16:1CoA) + Diphosphate  (cytosol)
   Genes: WP_065914821.1 or WP_065915010.1 or WP_065915836.1 or WP_065919401.1 or WP_083268717.1

3. Fatty acid  CoA ligase  octadecanoate, EC 6.2.1.3
   ATP + Coenzyme A + Octadecanoate (n-C18:0) → AMP + Diphosphate + Stearoyl-CoA (n-C18:0CoA)  (cytosol)
   Genes: WP_065914821.1

4. Fatty acid  CoA ligase  octadecenoate
   ATP + Coenzyme A + Octadecenoate (n-C18:1) → AMP + Octadecenoyl-CoA (n-C18:1CoA) + Diphosphate  (cytosol)
   Genes: WP_065914821.1 or WP_065915010.1 or WP_065915836.1 or WP_065916925.1 or WP_065919401.1 or WP_083268717.1

5. Fatty-acid--CoA ligase
   ATP + Coenzyme A + Arachidic acid → AMP + Diphosphate + Arachidyl coenzyme A  (cytosol)
   Genes: WP_065914821.1

6. Fatty-acid--CoA ligase (octanoate), EC 6.2.1.3
   ATP + Coenzyme A + Octanoate (n-C8:0) → AMP + Octanoyl-CoA (n-C8:0CoA) + Diphosphate  (cytosol)
   Genes: WP_065914821.1 or WP_065919825.1

Genes: WP_065913476.1, WP_065914821.1, WP_065915010.1, WP_065915836.1, WP_065918554.1, WP_065919401.1, WP_065919825.1, WP_083268717.1, WP_065916925.1